Lipid metabolism > glycerolipid metabolism > phosphatidylethanolamine biosynthesis > mitochondrial phosphatidylserine decarboxylation pathway > membrane juxtaposition-dependent route > MICOS complex > component Mic10
Solanum lycopersicum, MapMan bin assignment (MapMan store resource 539)

Identifier: 5.2.4.3.2.1.2
Parent bin: Lipid metabolism > glycerolipid metabolism > phosphatidylethanolamine biosynthesis > mitochondrial phosphatidylserine decarboxylation pathway > membrane juxtaposition-dependent route > MICOS complex

Genes assigned to this bin (1):
- LOC101247581 (MICOS complex subunit MIC10)
